# Phytohormone action > salicylic acid > conjugation and degradation > salicylic acid 3-hydroxylase (DLO)

Organism: Setaria viridis
Source: MapMan bin assignment (PLAZA 5.0)

Genes assigned to this bin (1):
- LOC117862962 (protein DMR6-LIKE OXYGENASE 1)

Identifier: 11.8.3.4
Parent bin: Phytohormone action > salicylic acid > conjugation and degradation
